Organism: Bradyrhizobium australiense. Proteins placed by automatic annotation (unreviewed entries).

Sub-pathway: pyridoxal 5'-phosphate from pyridoxine 5'-phosphate
Step 1 of 1: pyridoxal 5'-phosphate synthase (EC 1.4.3.5). Genes: pdxH (HCN58_01870, A0A7Y4GML9)
  pyridoxine 5'-phosphate + O2 = pyridoxal 5'-phosphate + H2O2 [RHEA:15149]
  pyridoxamine 5'-phosphate + O2 + H2O = pyridoxal 5'-phosphate + H2O2 + NH4(+) [RHEA:15817]

Pathway: pyridoxal 5'-phosphate salvage (cofactor metabolism) in Bradyrhizobium australiense.
